CLN5: predicted functional interactions
Reactome functional interaction network. Organism: Homo sapiens.

- CLN5 has a predicted functional interaction (classifier score) with ACTG1 (0.88), ACTN4 (0.93), AGO1 (0.91), AGO2 (0.91), APEX1 (0.91), CDC5L (0.90), CDK7 (0.89), CDK9 (0.95), CLN6 (0.92), CSNK2A1 (0.93), CYFIP1 (0.91), DDX17 (0.93), DDX21 (0.96), DDX3X (0.91), DDX41 (0.88), DDX5 (0.89), DHX9 (0.98), EED (0.91), EPRS1 (0.95), EXOSC9 (0.90), FMR1 (0.91), FUS (0.89), GAPDH (0.93), H1-2 (0.89), HDAC2 (0.95), HDGF (0.93), HNRNPA1 (0.88), HNRNPD (0.97), HNRNPH1 (0.89), HNRNPK (0.96), HNRNPU (0.97), HSPA5 (0.95), IGF2BP1 (0.90), ILF3 (0.98), MYBBP1A (0.94), MYH9 (0.93), NCBP1 (0.94), PABPC1 (0.89), PARP1 (0.92), PCBP1 (0.94), POU5F1 (0.91), PPP1R12A (0.88), PRMT5 (0.91), PRPF19 (0.96), PTBP1 (0.94), PWP1 (0.90), RFXAP (0.91), RNF4 (0.88), RPL13A (0.93), RPL6 (0.89), RPS16 (0.91), RPS3 (0.93), RPS4X (0.89), RPS8 (0.89), RRP1B (0.89), SERBP1 (0.97), SFPQ (0.94), SMARCA4 (0.92), SMARCA5 (0.91), SP1 (0.89), SRSF3 (0.89), SYNCRIP (0.98), TCF3 (0.91), TRIM25 (0.89), XRCC5 (0.95), XRCC6 (0.96), YBX1 (0.95), YWHAZ (0.88).